Pathway: Chlorocyclohexane and chlorobenzene degradation - Botrimarina mediterranea
KEGG pathway bmei00361
Organism: Botrimarina mediterranea (Prokaryotes > Bacteria > Planctomycetota > Botrimarina)
The steps and any description are KEGG's general ones. This genome's genes are matched to them by orthology.
Class: Metabolism > Xenobiotics biodegradation and metabolism

[Reactions]
* 2,5-Dichloro-carboxymethylenebut-2-en-4-olide => 2,5-Dichloro-4-oxohex-2-enedioate. 2,5-Dichloro-carboxymethylenebut-2-en-4-olide + H2O <=> 2,5-Dichloro-4-oxohex-2-enedioate (R06835, EC 3.1.1.45). Catalysed by carboxymethylenebutenolidase: clcD (Spa11_13590).
* cis-2-Chloro-4-carboxymethylenebut-2-en-1,4-olide => 2-Chloromaleylacetate. cis-2-Chloro-4-carboxymethylenebut-2-en-1,4-olide + H2O <=> 2-Chloromaleylacetate (R05511, EC 3.1.1.45). Catalysed by carboxymethylenebutenolidase: clcD.
* trans-4-Carboxymethylenebut-2-en-4-olide => 2-Maleylacetate. trans-4-Carboxymethylenebut-2-en-4-olide + H2O <=> 2-Maleylacetate (R06838, EC 3.1.1.45). Catalysed by carboxymethylenebutenolidase: clcD.
* cis-4-Carboxymethylenebut-2-en-4-olide => 2-Maleylacetate. cis-4-Carboxymethylenebut-2-en-4-olide + H2O <=> 2-Maleylacetate (R03893, EC 3.1.1.45). Catalysed by carboxymethylenebutenolidase: clcD.
* Protoanemonin => cis-Acetylacrylate. Protoanemonin + H2O <=> cis-Acetylacrylate (R05510, EC 3.1.1.45). Catalysed by carboxymethylenebutenolidase: clcD.
* 2,3,5-Trichlorodienelactone => 2,3,5-Trichloromaleylacetate. 2,3,5-Trichlorodienelactone + H2O <=> 2,3,5-Trichloromaleylacetate (R09136, EC 3.1.1.45). Catalysed by carboxymethylenebutenolidase: clcD.
